Pathway: Hedgehog signaling pathway - fly - Formica exsecta (narrow-headed ant)
KEGG pathway fex04341
Organism: Formica exsecta (narrow-headed ant) (Eukaryotes > Animals > Insects > Hymenoptera)
Projected from a reference pathway through KEGG orthologs, so not all of it need apply to this organism.
Class: Environmental Information Processing > Signal transduction

## Interactions and regulation (reference wiring, genes placed by orthology)
Key: -> activation, -| inhibition, => induced expression, =| repressed expression, --- binding, -+- dissociation, ..> indirect effect, -/- lost interaction, ... state change.
ptc -| smo
115241268 [HH] --- 115244340 [BOI]
115241268 [HH] -> ptc (binding/association)
115244340 [BOI] --- ptc
Su(fu) --- ci
cos --- ci; fu; 115238440 [PKA]/115238441 [PKA]/115245822 [PKA]; gish/115243112 [CSNK1A]/115232756 [CSNK1E]; 115244661 [GSK3B]
115244661 [GSK3B] -> ci (phosphorylation)
gish/115243112 [CSNK1A]/115232756 [CSNK1E] -> ci (phosphorylation)
115238440 [PKA]/115238441 [PKA]/115245822 [PKA] -> ci (phosphorylation)
Smurf -> ptc
fu -| Su(fu)
fu -> cos; ci (phosphorylation)
Su(fu) -| ci
cos --- smo
gish/115243112 [CSNK1A]/115232756 [CSNK1E] -> smo (phosphorylation)
115238440 [PKA]/115238441 [PKA]/115245822 [PKA] -> smo (phosphorylation)
Gprk2 -> smo (phosphorylation)
The complex of slmb + Cul1 + SkpA + Roc1a ubiquitinates ci
ci =| rdx/115245090 [SPOP]; ptc; 115240280 [BMP4]; 115242652 [EN]/115242667 [EN]
The complex of Cul3 + rdx/115245090 [SPOP] ubiquitinates ci
ci => rdx/115245090 [SPOP]; ptc; 115240280 [BMP4]; 115242652 [EN]/115242667 [EN]

## Genes
ptc (115243445): protein patched isoform X1 [K06225]
smo (115243497): protein smoothened isoform X1 [K06226]
cos (115244226): kinesin-like protein costa [K06227]
fu (115242933): serine/threonine-protein kinase fused [K06228; EC 2.7.11.1]
115238440: cAMP-dependent protein kinase catalytic subunit 1 [K04345; EC 2.7.11.11]
115238441: cAMP-dependent protein kinase catalytic subunit 1 [K04345; EC 2.7.11.11]
115245822: cAMP-dependent protein kinase catalytic subunit beta-like [K04345; EC 2.7.11.11]
115243112: casein kinase I isoform X1 [K08957; EC 2.7.11.1]
gish (115242267): casein kinase I isoform X1 [K08958; EC 2.7.11.1]
115232756: casein kinase I-like isoform X1 [K08960; EC 2.7.11.1]
115244661: glycogen synthase kinase-3 beta-like isoform X1 [K03083; EC 2.7.11.26]
ci (115243028): transcriptional activator cubitus interruptus [K16799]
Su(fu) (115234146): suppressor of fused homolog [K06229]
slmb (115240474): beta-TrCP isoform X1 [K03362]
Cul1 (115237001): cullin-1 [K03347]
SkpA (115245977): S-phase kinase-associated protein 1 isoform X1 [K03094]
Roc1a (115233657): RING-box protein 1A [K03868; EC 2.3.2.32]
rdx (115239088): speckle-type POZ protein [K10523]
115245090: speckle-type POZ protein B-like [K10523]
115240280: protein decapentaplegic-like [K04662]
115242652: segmentation polarity homeobox protein engrailed-like isoform X1 [K09319]
115242667: homeobox protein engrailed-1a-like [K09319]
115241268: protein hedgehog-like [K06224]
rasp (115236618): protein-cysteine N-palmitoyltransferase HHAT isoform X1 [K24678; EC 2.3.1.-]
115244340: interference hedgehog-like isoform X1 [K20245]
Smurf (115243253): LOW QUALITY PROTEIN: E3 ubiquitin-protein ligase SMURF2 [K04678; EC 2.3.2.26]
Gprk2 (115239879): G protein-coupled receptor kinase 5 [K08291; EC 2.7.11.16]
Cul3 (115246376): cullin-3 [K03869]
115233021: uncharacterized protein LOC115233021
